Pathway: Mismatch repair - Schistosoma mansoni
KEGG pathway smm03430
Organism: Schistosoma mansoni (Eukaryotes > Animals > other Protostomes > Flatworms)
Genes are placed on KEGG's reference pathway by orthology. The organism may not use every step.
Class: Genetic Information Processing > Replication and repair

## Genes
- Smp_143380: DNA mismatch repair protein PMS2, putative [K10858]
- Smp_009550: putative DNA mismatch repair protein MLH1 [K08734]
- Smp_042670.1: hypothetical protein [K08737]
- Smp_199070: hypothetical protein [K08735]
- Smp_004020: putative chromosome transmission fidelity factor [K10754]
- Smp_096360: replication factor C / DNA polymerase III gamma-tau subunit, putative [K10755]
- Smp_140530: putative replication factor C / DNA polymerase III gamma-tau subunit [K10755]
- Smp_066260: putative replication factor C / DNA polymerase III gamma-tau subunit [K10756]
- Smp_050820: putative replication factor C / DNA polymerase III gamma-tau subunit [K10756]
- Smp_046500.1: putative proliferating cell nuclear antigen [K04802]
- Smp_012480: putative exonuclease [K10746; EC 3.1.-.-]
- Smp_121800: putative replication factor A 1, rfa1 [K07466]
- Smp_080530: putative replication protein A [K10739]
- Smp_087010: DNA polymerase delta catalytic subunit,putative [K02327; EC 2.7.7.7]
- Smp_076660: putative DNA polymerase delta small subunit [K02328]
- Smp_154930: putative pold3 protein [K03504]
